Organism: Brassica napus
Source: MapMan bin assignment (PLAZA 5.0) (part 4 of 4)

Transcriptional regulation, continued:
C05p07070, C05p07220, C05p07260, C05p07530, C05p07540, C05p07790, C05p08060, C05p08250, C05p08310, C05p08320, C05p08340, C05p08370, C05p08560, C05p08860, C05p08870, C05p08930, C05p09100, C05p09690, C05p09710, C05p10040, C05p10060, C05p10070, C05p10310, C05p10410, C05p10640,
C05p10690, C05p10700, C05p10990, C05p11300, C05p11360, C05p11590, C05p11720, C05p12150, C05p12240, C05p12420, C05p12490, C05p12560, C05p12640, C05p13500, C05p13890, C05p14250, C05p14260, C05p14720, C05p14790, C05p14930, C05p15810, C05p16180, C05p16280, C05p16600, C05p16660,
C05p16830, C05p16960, C05p17020, C05p17230, C05p17520, C05p17560, C05p17590, C05p17600, C05p17750, C05p17910, C05p17920, C05p18140, C05p18220, C05p18310, C05p18320, C05p19260, C05p19310, C05p19530, C05p19540, C05p19650, C05p19670, C05p20220, C05p20310, C05p21000, C05p21160,
C05p21590, C05p21730, C05p21770, C05p21910, C05p22630, C05p22720, C05p23710, C05p24090, C05p24140, C05p24150, C05p24170, C05p24310, C05p24440, C05p24460, C05p24860, C05p24890, C05p24970, C05p25030, C05p25170, C05p25210, C05p25350, C05p25980, C05p26060, C05p26070, C05p26410,
C05p26430, C05p26960, C05p27150, C05p27180, C05p27280, C05p27390, C05p27450, C05p27500, C05p27680, C05p27850, C05p28010, C05p28430, C05p28610, C05p28690, C05p28990, C05p29050, C05p29230, C05p29490, C05p29500, C05p29720, C05p30150, C05p30210, C05p30240, C05p30300, C05p31080,
C05p31260, C05p31330, C05p31520, C05p31550, C05p31660, C05p31700, C05p31750, C05p31800, C05p32120, C05p32280, C05p32880, C05p32940, C05p33010, C05p33020, C05p33470, C05p33540, C05p33880, C05p33960, C05p34380, C05p34500, C05p34610, C05p35040, C05p35190, C05p36310, C05p36460,
C05p36470, C05p36520, C05p36770, C05p37260, C05p37580, C05p37590, C05p37720, C05p37960, C05p38120, C05p38280, C05p38350, C05p39050, C05p39760, C05p40280, C05p40330, C05p40340, C05p41240, C05p41310, C05p42140, C05p42190, C05p42260, C05p42650, C05p42730, C05p42960, C05p43140,
C05p43170, C05p43220, C05p43310, C05p43610, C05p44010, C05p45090, C05p45300, C05p45530, C05p45550, C05p45860, C05p46450, C05p46490, C05p47080, C05p47350, C05p48300, C05p48350, C05p48430, C05p48670, C05p48770, C05p49110, C05p49190, C05p49340, C05p49420, C05p49450, C05p49480,
C05p49490, C05p49510, C05p49570, C05p50130, C05p50230, C05p50490, C05p51520, C05p51640, C05p51660, C05p51910, C05p51970, C05p52020, C05p52070, C05p52170, C05p52280, C05p53140, C05p53620, C05p53770, C05p53910, C05p53940, C05p53960, C05p54330, C05p54940, C05p55010, C05p55180,
C05p55190, C05p55270, C05p55540, C05p55620, C05p55680, C05p56100, C05p56370, C05p56690, C05p56800, C05p56820, C05p56980, C05p56990, C05p57010, C05p57030, C05p57060, C05p57440, C05p57560, C05p57570, C05p58050, C05p58400, C05p58470, C05p58650, C05p59320, C05p59670, C05p59820,
C05p59960, C05p60660, C05p60730, C05p60830, C05p60870, C05p61140, C05p61400, C05p61410, C05p61460, C05p61530, C05p62400, C05p62610, C05p62700, C05p62800, C05p62980, C05p63000, C05p63010, C05p63030, C05p63250, C05p63380, C05p63560, C05p63610, C05p63780, C05p63860, C06p00370,
C06p01480, C06p01610, C06p01830, C06p02050, C06p02210, C06p02450, C06p02990, C06p03100, C06p03120, C06p03210, C06p03450, C06p03600, C06p03840, C06p04310, C06p04340, C06p04420, C06p04630, C06p04670, C06p05630, C06p05690, C06p05750, C06p05760, C06p05890, C06p05940, C06p05950,
C06p06330, C06p06370, C06p06410, C06p06480, C06p06660, C06p07120, C06p07390, C06p07560, C06p08560, C06p08590, C06p08840, C06p08930, C06p08950, C06p09860, C06p09940, C06p10520, C06p10540, C06p10880, C06p11030, C06p11190, C06p11350, C06p11440, C06p11550, C06p11810, C06p12250,
C06p12720, C06p13270, C06p14050, C06p14480, C06p14500, C06p14730, C06p15590, C06p15680, C06p16160, C06p16610, C06p16700, C06p16770, C06p16790, C06p16820, C06p16850, C06p17150, C06p17290, C06p17680, C06p17780, C06p18590, C06p18620, C06p18750, C06p18780, C06p18990, C06p19410,
C06p19420, C06p19490, C06p19590, C06p19870, C06p20570, C06p20780, C06p21040, C06p21150, C06p21180, C06p21560, C06p22050, C06p22260, C06p22330, C06p22490, C06p22720, C06p22780, C06p23500, C06p23540, C06p23620, C06p23800, C06p23960, C06p23990, C06p24000, C06p24010, C06p24440,
C06p24510, C06p24620, C06p24760, C06p24830, C06p24960, C06p24990, C06p25020, C06p25080, C06p25110, C06p25130, C06p25580, C06p25740, C06p26200, C06p26290, C06p26630, C06p26690, C06p26740, C06p26810, C06p26860, C06p27140, C06p27270, C06p27330, C06p27380, C06p27630, C06p28020,
C06p28040, C06p28060, C06p28070, C06p28160, C06p28270, C06p28580, C06p28750, C06p28840, C06p29180, C06p29480, C06p29570, C06p29790, C06p29880, C06p30450, C06p30560, C06p30690, C06p30730, C06p30760, C06p31390, C06p31430, C06p31740, C06p31750, C06p31940, C06p32010, C06p32530,
C06p32550, C06p32610, C06p32640, C06p32690, C06p32700, C06p32850, C06p33010, C06p33190, C06p33200, C06p33260, C06p33350, C06p33870, C06p34050, C06p34630, C06p35000, C06p35010, C06p35040, C06p35490, C06p35580, C06p35760, C06p35850, C06p36000, C06p36370, C06p36580, C06p36690,
C06p36800, C06p36840, C06p36850, C06p36950, C06p37050, C06p37090, C06p37180, C06p37320, C06p37550, C06p37580, C06p37730, C06p37760, C06p37810, C06p37820, C06p37920, C06p38290, C06p38380, C06p38470, C06p38810, C06p38820, C06p39160, C06p39400, C06p39570, C06p39670, C06p39700,
C06p39750, C06p39820, C06p40190, C06p40270, C06p40290, C06p40410, C06p40610, C06p40650, C06p40720, C06p40730, C06p40760, C06p40830, C06p40910, C06p41080, C06p41090, C06p41180, C06p41200, C06p41370, C06p41400, C06p41650, C06p41680, C06p41800, C06p41830, C06p41910, C06p42010,
C06p42360, C06p42950, C06p43010, C06p43190, C06p43300, C06p43320, C06p43390, C06p43420, C06p43470, C06p43580, C06p43610, C06p44750, C06p45030, C06p45290, C06p45610, C06p45650, C06p45700, C06p46020, C06p46110, C06p46370, C06p46720, C06p46730, C06p47090, C06p47110, C06p47560,
C06p47600, C06p47880, C06p47980, C06p48170, C06p48570, C06p48590, C06p48600, C06p48650, C06p48660, C06p48730, C06p48740, C06p48850, C06p48960, C06p49090, C06p49210, C06p49220, C06p49380, C06p49420, C06p49430, C06p49510, C06p49530, C06p49650, C06p50520, C06p50540, C06p50620,
C06p50730, C06p50750, C06p50840, C06p50850, C06p51020, C06p51030, C06p51040, C06p51350, C06p51770, C06p51850, C06p51870, C06p51890, C06p52030, C06p52280, C06p52500, C06p52580, C06p53050, C06p53330, C06p53450, C06p53460, C06p53530, C06p53650, C06p53730, C06p54310, C07p00100,
C07p00440, C07p00690, C07p00860, C07p01000, C07p01020, C07p01040, C07p04270, C07p04280, C07p04300, C07p04480, C07p04510, C07p04540, C07p04550, C07p04580, C07p04740, C07p04750, C07p04810, C07p04870, C07p05130, C07p05420, C07p05860, C07p06290, C07p06340, C07p06450, C07p06690,
C07p07240, C07p07530, C07p09140, C07p09290, C07p09780, C07p10050, C07p10810, C07p11120, C07p11170, C07p11710, C07p11840, C07p12100, C07p12860, C07p12940, C07p12970, C07p13530, C07p13560, C07p13570, C07p14280, C07p14300, C07p14310, C07p14320, C07p14330, C07p14450, C07p14530,
C07p14670, C07p15030, C07p15240, C07p15630, C07p15710, C07p16130, C07p16140, C07p16150, C07p16530, C07p16650, C07p16860, C07p17000, C07p17020, C07p17060, C07p17070, C07p17150, C07p17230, C07p17350, C07p17490, C07p17510, C07p17840, C07p17850, C07p17930, C07p17940, C07p18240,
C07p18270, C07p18470, C07p18540, C07p18630, C07p18730, C07p18820, C07p18870, C07p19440, C07p19460, C07p19500, C07p19750, C07p20450, C07p20780, C07p20860, C07p20930, C07p20990, C07p21020, C07p21130, C07p21680, C07p21800, C07p22210, C07p22250, C07p22520, C07p22710, C07p22720,
C07p22850, C07p22920, C07p23700, C07p23850, C07p23900, C07p24180, C07p24190, C07p24380, C07p24540, C07p24570, C07p24660, C07p24700, C07p24740, C07p24760, C07p24810, C07p24870, C07p25020, C07p25100, C07p25360, C07p25510, C07p25540, C07p25570, C07p25750, C07p25790, C07p25880,
C07p26230, C07p26610, C07p26710, C07p26850, C07p26870, C07p27100, C07p28320, C07p28510, C07p28640, C07p29120, C07p29590, C07p29660, C07p29800, C07p29910, C07p29990, C07p30060, C07p30090, C07p30130, C07p30190, C07p30300, C07p30830, C07p30930, C07p30970, C07p31030, C07p31330,
C07p31500, C07p31860, C07p32180, C07p32520, C07p32530, C07p32810, C07p32880, C07p32900, C07p32910, C07p33240, C07p33510, C07p33630, C07p33810, C07p33950, C07p34060, C07p34340, C07p34570, C07p34610, C07p34680, C07p34930, C07p35660, C07p35760, C07p35840, C07p36110, C07p36310,
C07p36840, C07p36900, C07p36950, C07p37090, C07p37530, C07p37740, C07p37800, C07p37820, C07p37840, C07p37960, C07p38280, C07p38340, C07p38450, C07p38470, C07p38620, C07p38920, C07p38960, C07p39250, C07p39490, C07p39720, C07p39830, C07p39860, C07p39910, C07p39930, C07p39980,
C07p40020, C07p40130, C07p40180, C07p40240, C07p40280, C07p40320, C07p40360, C07p40420, C07p41230, C07p41290, C07p41330, C07p41560, C07p41590, C07p41600, C07p41650, C07p41850, C07p42070, C07p42100, C07p42130, C07p42350, C07p42460, C07p42620, C07p42650, C07p42820, C07p42970,
C07p43120, C07p43140, C07p43600, C07p43930, C07p44280, C07p44300, C07p44380, C07p44590, C07p44610, C07p44660, C07p44690, C07p44700, C07p44740, C07p44950, C07p45050, C07p45090, C07p45130, C07p45180, C07p45290, C07p45300, C07p45340, C07p45590, C07p45600, C07p45630, C07p45730,
C07p45860, C07p46000, C07p46010, C07p46130, C07p46680, C07p46690, C07p46700, C07p46710, C07p46900, C07p46960, C07p47650, C07p47660, C07p47710, C07p47870, C07p48240, C07p48740, C07p48780, C07p49150, C07p49160, C07p49230, C07p49270, C07p49310, C07p49330, C07p49390, C07p49520,
C07p49670, C07p49910, C07p49960, C07p50020, C07p50040, C07p50050, C07p50420, C07p51020, C07p51040, C07p51050, C07p51190, C07p51370, C07p51990, C07p52040, C07p52050, C07p52060, C07p52070, C07p52090, C07p52130, C07p52190, C07p52310, C07p52850, C07p53070, C07p53130, C07p53270,
C07p53310, C07p53350, C07p53390, C07p53480, C07p53600, C07p53640, C07p54100, C07p54190, C07p54300, C07p54310, C07p54340, C07p54350, C07p54380, C07p54390, C07p54410, C07p54460, C07p54590, C07p54720, C07p54900, C07p55150, C07p55160, C07p55170, C07p55250, C07p55410, C07p55440,
C07p55820, C07p55830, C07p55940, C07p55980, C07p56020, C07p56270, C07p56290, C07p56350, C07p56470, C07p56500, C07p56570, C07p56650, C07p56800, C07p57370, C07p57460, C07p58270, C07p58730, C07p58800, C07p58840, C07p58890, C07p59000, C07p59040, C07p59070, C07p59170, C07p59260,
C07p59300, C07p59350, C07p59390, C07p59450, C07p59580, C07p59660, C07p59990, C07p60120, C07p60320, C07p60560, C07p60580, C07p60650, C07p60670, C07p60700, C07p60850, C07p61060, C07p61070, C07p61230, C07p61400, C07p61510, C07p61580, C07p61620, C07p61740, C07p61760, C07p61780,
C07p61880, C07p61930, C07p61960, C07p62120, C07p62180, C07p62260, C07p62290, C07p62300, C07p62450, C07p62530, C07p62590, C07p62610, C07p62620, C07p62630, C07p62640, C07p62970, C07p63450, C07p63500, C07p63510, C07p63630, C07p63800, C08p00540, C08p02200, C08p02360, C08p02380,
C08p02440, C08p02470, C08p02700, C08p02790, C08p03120, C08p03250, C08p03460, C08p03750, C08p03960, C08p04100, C08p04150, C08p04430, C08p04490, C08p05770, C08p05840, C08p05860, C08p06450, C08p06720, C08p06730, C08p06760, C08p07880, C08p07930, C08p08770, C08p08780, C08p09100,
C08p09150, C08p09220, C08p09330, C08p09480, C08p09540, C08p09900, C08p09950, C08p10440, C08p10470, C08p10660, C08p10910, C08p10980, C08p11100, C08p11350, C08p11510, C08p12370, C08p12960, C08p13410, C08p13440, C08p13510, C08p13710, C08p13810, C08p13860, C08p15290, C08p15540,
C08p15570, C08p15730, C08p16070, C08p16440, C08p16780, C08p16830, C08p17120, C08p17910, C08p18190, C08p18250, C08p18280, C08p18710, C08p18870, C08p18910, C08p18930, C08p18980, C08p19020, C08p19090, C08p19160, C08p19270, C08p19300, C08p19310, C08p19420, C08p19580, C08p19600,
C08p19690, C08p19760, C08p19770, C08p20270, C08p20500, C08p20510, C08p20530, C08p21370, C08p21390, C08p21560, C08p21660, C08p21710, C08p21880, C08p22170, C08p22640, C08p22650, C08p22720, C08p22800, C08p22860, C08p22870, C08p23040, C08p23460, C08p23640, C08p23870, C08p24520,
C08p24700, C08p24780, C08p24960, C08p25010, C08p25150, C08p25300, C08p25350, C08p25530, C08p25770, C08p25980, C08p26080, C08p26100, C08p26370, C08p26460, C08p26730, C08p27230, C08p27680, C08p27830, C08p28160, C08p28440, C08p28520, C08p28540, C08p28710, C08p29480, C08p29550,
C08p29560, C08p29580, C08p29620, C08p29650, C08p29760, C08p29950, C08p30220, C08p30320, C08p30340, C08p30590, C08p30860, C08p31040, C08p31100, C08p31710, C08p31850, C08p32000, C08p32010, C08p32080, C08p32250, C08p32280, C08p32290, C08p32460, C08p32790, C08p33170, C08p33240,
C08p33390, C08p33620, C08p33640, C08p33770, C08p33970, C08p34030, C08p34110, C08p34140, C08p34240, C08p34340, C08p34350, C08p34460, C08p35270, C08p35380, C08p35430, C08p35480, C08p35510, C08p35530, C08p35610, C08p36100, C08p36120, C08p36200, C08p36480, C08p36680, C08p36760,
C08p36840, C08p36880, C08p36930, C08p37050, C08p37170, C08p37220, C08p37270, C08p37430, C08p38000, C08p38190, C08p38210, C08p38400, C08p38500, C08p39000, C08p39020, C08p39100, C08p39110, C08p39150, C08p39270, C08p39370, C08p39750, C08p40370, C08p40400, C08p40420, C08p40430,
C08p40520, C08p40710, C08p40860, C08p41130, C08p41300, C08p41630, C08p41700, C08p41720, C08p41950, C08p42150, C08p42270, C08p42290, C08p42300, C08p42630, C08p42760, C08p42770, C08p42850, C08p42950, C08p43000, C08p43030, C08p43130, C08p43270, C08p43610, C08p43660, C08p43770,
C08p43890, C08p43900, C08p43940, C08p44440, C08p44480, C08p44810, C08p44970, C08p45040, C08p45270, C08p45520, C08p45530, C08p45590, C08p45600, C08p45730, C08p45830, C08p46150, C08p46300, C08p46340, C08p46420, C08p46550, C08p46570, C08p46640, C08p46940, C08p47050, C08p47250,
C08p47300, C08p47490, C08p48600, C08p48720, C08p48740, C08p48750, C08p48840, C08p49100, C08p49140, C08p49200, C08p49420, C08p49430, C08p49730, C08p49980, C08p50050, C08p50060, C08p50210, C08p50230, C08p50270, C08p50420, C08p50520, C08p50530, C08p50910, C08p50970, C08p51310,
C08p51320, C08p51350, C08p51450, C08p51650, C08p51670, C08p51730, C08p51840, C08p51890, C08p52230, C08p52640, C08p53350, C08p53400, C08p53410, C08p53530, C08p53610, C08p53660, C08p53860, C08p54020, C08p54030, C09p00020, C09p00090, C09p00140, C09p00150, C09p00180, C09p00190,
C09p00200, C09p00410, C09p00560, C09p00680, C09p00710, C09p00800, C09p00860, C09p00940, C09p00990, C09p01120, C09p01150, C09p01190, C09p01300, C09p01330, C09p01340, C09p01500, C09p02110, C09p02160, C09p02500, C09p02620, C09p03050, C09p03300, C09p03440, C09p03700, C09p03750,
C09p04040, C09p04070, C09p04100, C09p04110, C09p04130, C09p04150, C09p04280, C09p04380, C09p04390, C09p04590, C09p04620, C09p04980, C09p05180, C09p05200, C09p05250, C09p05340, C09p05440, C09p05510, C09p05960, C09p06180, C09p06330, C09p06550, C09p06640, C09p06690, C09p06700,
C09p06850, C09p06920, C09p06940, C09p07040, C09p07160, C09p07380, C09p07840, C09p07850, C09p07940, C09p07950, C09p07970, C09p08000, C09p08290, C09p08400, C09p08420, C09p08510, C09p08560, C09p08600, C09p08680, C09p08980, C09p09150, C09p09250, C09p09280, C09p09350, C09p09620,
C09p09700, C09p09810, C09p10130, C09p10270, C09p10330, C09p10410, C09p10510, C09p10580, C09p10690, C09p10890, C09p10910, C09p11230, C09p11310, C09p11330, C09p11380, C09p11480, C09p11610, C09p11630, C09p11900, C09p12290, C09p12360, C09p12470, C09p13110, C09p13240, C09p13360,
C09p13610, C09p13670, C09p13800, C09p13910, C09p13940, C09p13970, C09p14110, C09p14370, C09p14620, C09p15050, C09p15140, C09p15270, C09p15800, C09p15830, C09p15880, C09p15940, C09p16340, C09p16460, C09p16880, C09p16970, C09p17220, C09p17580, C09p17700, C09p17850, C09p18350,
C09p18380, C09p18670, C09p18740, C09p18920, C09p18970, C09p19040, C09p19310, C09p19630, C09p19820, C09p19920, C09p20300, C09p20330, C09p20920, C09p21070, C09p21210, C09p21870, C09p22450, C09p22470, C09p22630, C09p23120, C09p23160, C09p23170, C09p24170, C09p24340, C09p25310,
C09p25660, C09p25680, C09p25840, C09p25920, C09p25930, C09p26390, C09p27980, C09p28050, C09p28110, C09p28420, C09p28760, C09p28780, C09p28800, C09p28850, C09p28960, C09p29000, C09p29100, C09p29420, C09p29460, C09p29620, C09p29630, C09p29700, C09p29730, C09p29880, C09p29910,
C09p30120, C09p30160, C09p30340, C09p30510, C09p30590, C09p30620, C09p30640, C09p30750, C09p30950, C09p31400, C09p31460, C09p31830, C09p32010, C09p32480, C09p33030, C09p33510, C09p33810, C09p33840, C09p33870, C09p34050, C09p34410, C09p34540, C09p34800, C09p35170, C09p36500,
C09p36540, C09p36760, C09p36950, C09p36960, C09p38370, C09p39440, C09p39600, C09p39870, C09p40950, C09p41120, C09p41210, C09p41350, C09p41360, C09p41490, C09p41500, C09p41510, C09p41590, C09p41660, C09p41890, C09p42180, C09p42740, C09p42990, C09p43020, C09p43100, C09p43820,
C09p44000, C09p44980, C09p45080, C09p45570, C09p46310, C09p46950, C09p47210, C09p47250, C09p47260, C09p47440, C09p47540, C09p48230, C09p48340, C09p48440, C09p48470, C09p48540, C09p48620, C09p48960, C09p49010, C09p49480, C09p49560, C09p49660, C09p49870, C09p50230, C09p50670,
C09p50860, C09p51060, C09p51070, C09p51140, C09p51150, C09p51720, C09p51730, C09p51860, C09p52260, C09p52340, C09p52620, C09p52630, C09p52690, C09p53080, C09p53100, C09p53420, C09p53580, C09p53710, C09p53750, C09p53970, C09p54210, C09p54270, C09p54390, C09p54410, C09p54420,
C09p54710, C09p54720, C09p54940, C09p55290, C09p55450, C09p55960, C09p56330, C09p56540, C09p57540, C09p57670, C09p57770, C09p57920, C09p57930, C09p58240, C09p58700, C09p58740, C09p58890, C09p59310, C09p59320, C09p59650, C09p59730, C09p59880, C09p59890, C09p59930, C09p60270,
C09p60300, C09p60520, C09p60600, C09p60710, C09p60890, C09p61210, C09p61220, C09p61230, C09p61300, C09p61800, C09p61930, C09p61970, C09p61980, C09p62000, C09p62400, C09p62790, C09p62850, C09p63110, C09p63130, C09p63190, C09p63310, C09p63730, C09p63860, C09p63900, C09p64020,
C09p64300, C09p64330, C09p64450, C09p64490, C09p64570, C09p65220, C09p65330, C09p65600, C09p65640, C09p65690, C09p65870, C09p66700, C09p66750, C09p67120, C09p67320, C09p67350, C09p67380, C09p67530, C09p67770, C09p67920, C09p67970, C09p68020, C09p68070, C09p68100, C09p68130,
C09p68160, C09p68190, C09p68420, C09p68610, C09p68730, C09p68820, C09p69280, C09p69330, C09p69460, C09p69690, C09p69760, C09p69770, C09p69810, C09p69900, C09p69930, C09p69940, C09p70050, C09p70100, C09p70270, C09p70280, C09p70310, C09p70570, C09p70610, C09p70640, C09p70740,
C09p70750, C09p71040, C09p71060, C09p71190, C09p71230, C09p71290, C09p71580, C09p72040, C09p72060, C09p72100, C09p72150, C09p72340, C09p72350, C09p72470, C09p72940, C09p73130, C09p73150, C09p73200, C09p73240, C09p73340, C09p73650, C09p73810, C09p74130, C09p74220, C09p74440,
C09p74650, C09p74850, C09p75060, C09p75130, C09p75240, C09p75330, C09p75410, C09p75450, C09p75540, C09p75550, C09p75680, C09p75910, C09p75950

Organelle machinery (185):
A01p11560, A01p23060, A01p25610, A01p26030, A01p30830, A01p30840, A01p30850, A01p40910, A02p02140, A02p03180, A02p23520, A02p24000, A02p31950, A02p40720, A03p13940, A03p16360, A03p19900, A03p20370, A03p26090, A03p28640, A03p44330, A03p48790, A03p52240, A03p67410, A03p67460,
A04p00470, A04p05840, A04p08510, A04p18420, A04p25050, A04p27570, A04p28270, A04p29830, A05p04170, A05p11020, A05p11030, A05p12950, A05p13340, A05p30680, A05p41340, A06p05530, A06p07300, A06p11720, A06p17690, A06p20610, A06p34270, A06p34730, A06p34960, A06p35140, A06p39160,
A06p43330, A06p46770, A06p46900, A07p31740, A07p35400, A07p35540, A07p40010, A07p40490, A07p44100, A07p44340, A08p14640, A08p28910, A08p35090, A09p02310, A09p04530, A09p06600, A09p07000, A09p13110, A09p13120, A09p13810, A09p16240, A09p16550, A09p16560, A09p16570, A09p16580,
A09p35220, A09p47080, A09p52690, A09p56570, A09p58000, A10p11500, A10p13020, A10p23310, A10p24590, A10p29560, BNapus_Darmor_BZH_scaffold_117p00040, BNapus_Darmor_BZH_scaffold_253p00060, BNapus_Darmor_BZH_scaffold_253p00070, BNapus_Darmor_BZH_scaffold_253p00080, BNapus_Darmor_BZH_scaffold_253p00330, BNapus_Darmor_BZH_scaffold_78p00800, C01p13640, C01p26680, C01p28690, C01p32170, C01p33110, C01p39160, C01p39170, C01p39180, C01p39190,
C01p39210, C02p02870, C02p06400, C02p07930, C02p28760, C02p37280, C02p37850, C02p60150, C03p16380, C03p19240, C03p23950, C03p23960, C03p34620, C03p54760, C03p71120, C03p82790, C04p04940, C04p14140, C04p14150, C04p17040, C04p27900, C04p27930, C04p28060, C04p28130, C04p28840,
C04p30350, C04p33190, C04p38690, C04p42250, C04p44440, C04p53700, C04p62130, C04p65070, C04p65630, C05p06640, C05p08810, C05p13860, C05p20590, C05p30170, C05p46560, C05p60560, C05p61650, C06p37210, C06p40710, C06p40840, C06p48270, C06p48860, C06p52830, C06p53110, C06p53130,
C07p27740, C07p27910, C07p33620, C07p39170, C07p43430, C07p43590, C07p43750, C07p44250, C07p46880, C07p50670, C08p11560, C08p20930, C08p29330, C08p35390, C08p39520, C08p41210, C09p02420, C09p04840, C09p07370, C09p07810, C09p15550, C09p15560, C09p16520, C09p19700, C09p20080,
C09p20110, C09p20120, C09p20140, C09p33990, C09p44480, C09p46740, C09p61390, C09p62630, C09p63370, C09p69930

MapMan bin: RNA biosynthesis
Identifier: 15
Child terms with annotated genes: RNA biosynthesis > DNA-dependent RNA polymerase (Pol) complexes (108); RNA biosynthesis > RNA polymerase I-dependent transcription (24); RNA biosynthesis > RNA polymerase II-dependent transcription (568); RNA biosynthesis > RNA polymerase III-dependent transcription (68); RNA biosynthesis > transcriptional regulation (6638); RNA biosynthesis > organelle machinery (185)
